L-proline biosynthesis in Exobacillus caeni

Class: Amino-acid biosynthesis. Proteins placed by automatic annotation (unreviewed entries).

Sub-pathway: L-glutamate 5-semialdehyde from L-glutamate
Step 1 of 2: glutamate 5-kinase (EC 2.7.2.11). Genes: proB (FCL54_19005, A0A5R9EZX6)
  L-glutamate + ATP = L-glutamyl 5-phosphate + ADP [RHEA:14877]
Step 2 of 2: glutamate-5-semialdehyde dehydrogenase (EC 1.2.1.41). Genes: proA (FCL54_19000, A0A5R9F7J5)
  L-glutamate 5-semialdehyde + phosphate + NADP(+) = L-glutamyl 5-phosphate + NADPH + H(+) [RHEA:19541]

Sub-pathway: L-glutamate 5-semialdehyde from L-ornithine
Step 1 of 1: ornithine aminotransferase (EC 2.6.1.13). Genes: rocD (FCL54_08620, A0A5R9F4C4)
  a 2-oxocarboxylate + L-ornithine = L-glutamate 5-semialdehyde + an L-alpha-amino acid [RHEA:13877]

Sub-pathway: L-proline from L-glutamate 5-semialdehyde
Step 1 of 1: pyrroline-5-carboxylate reductase (EC 1.5.1.2). Genes: proC (FCL54_15940, A0A5R9F1Z0), proC (FCL54_01365, A0A5R9F612), proC (FCL54_01795, A0A5R9F681), proC (FCL54_03265, A0A5R9F6V9)
  L-proline + NAD(+) = (S)-1-pyrroline-5-carboxylate + NADH + 2 H(+) [RHEA:14105]
  L-proline + NADP(+) = (S)-1-pyrroline-5-carboxylate + NADPH + 2 H(+) [RHEA:14109]
